Organism: Varroa destructor. Proteins placed by automatic annotation (unreviewed entries).

Member: glutamate synthase (NADH) (EC 1.4.1.14). Genes: LOC111247835 (A0A7M7JNW1)
  2 L-glutamate + NAD(+) = L-glutamine + 2-oxoglutarate + NADH + H(+) [RHEA:13753]

Pathway: nitrogen metabolism (energy metabolism) in Varroa destructor.
